Organism: Spirodela polyrhiza
Source: MapMan bin assignment (MapMan store resource 545)

Genes assigned to this bin (1):
- spipo6g0054400

MapMan bin: Protein translocation > nucleus > nuclear pore complex (NPC) > outer ring > scaffold nucleoporin (ALADIN)
Identifier: 23.5.1.1.8
Parent bin: Protein translocation > nucleus > nuclear pore complex (NPC) > outer ring
